Phenylalanine, tyrosine and tryptophan biosynthesis - Paraburkholderia xenovorans LB400
KEGG pathway bxb00400
Organism: Paraburkholderia xenovorans LB400 (Prokaryotes > Bacteria > Betaproteobacteria > Paraburkholderia)
Genes are placed on KEGG's reference pathway by orthology. The organism may not use every step.
Class: Metabolism > Amino acid metabolism

Shikimate pathway, phosphoenolpyruvate + erythrose-4P => chorismate (module M00022, complete in this genome):
1. Phosphoenolpyruvate + D-Erythrose 4-phosphate => 2-Dehydro-3-deoxy-D-arabino-heptonate 7-phosphate. Phosphoenolpyruvate + D-Erythrose 4-phosphate + H2O <=> 2-Dehydro-3-deoxy-D-arabino-heptonate 7-phosphate + Orthophosphate (R01826, EC 2.5.1.54). Catalysed by 3-deoxy-7-phosphoheptulonate synthase: DR64_1649, DR64_6278.
2. 2-Dehydro-3-deoxy-D-arabino-heptonate 7-phosphate => 3-Dehydroquinate. 2-Dehydro-3-deoxy-D-arabino-heptonate 7-phosphate <=> 3-Dehydroquinate + Orthophosphate (R03083, EC 4.2.3.4). Catalysed by 3-dehydroquinate synthase: aroB (DR64_2530).
3. 3-Dehydroquinate <=> 3-Dehydroshikimate. 3-Dehydroquinate <=> 3-Dehydroshikimate + H2O (R03084, EC 4.2.1.10). Catalysed by 3-dehydroquinate dehydratase II: aroQ (DR64_2708), aroQ (DR64_6204).
4. 3-Dehydroshikimate <=> Shikimate. Shikimate + NADP+ <=> 3-Dehydroshikimate + NADPH + H+ (R02413, EC 1.1.1.25). Catalysed by shikimate dehydrogenase: aroE (DR64_2714).
5. Shikimate => Shikimate 3-phosphate. ATP + Shikimate <=> ADP + Shikimate 3-phosphate (R02412, EC 2.7.1.71). Catalysed by shikimate kinase: DR64_2529.
6. Shikimate 3-phosphate <=> 5-O-(1-Carboxyvinyl)-3-phosphoshikimate. Phosphoenolpyruvate + Shikimate 3-phosphate <=> Orthophosphate + 5-O-(1-Carboxyvinyl)-3-phosphoshikimate (R03460, EC 2.5.1.19). Catalysed by 3-phosphoshikimate 1-carboxyvinyltransferase: aroA (DR64_3141).
7. 5-O-(1-Carboxyvinyl)-3-phosphoshikimate => Chorismate. 5-O-(1-Carboxyvinyl)-3-phosphoshikimate <=> Chorismate + Orthophosphate (R01714, EC 4.2.3.5). Catalysed by chorismate synthase: aroC (DR64_3521).

Tryptophan biosynthesis, chorismate => tryptophan (module M00023, complete in this genome):
1. Chorismate => Anthranilate. Chorismate + Ammonia <=> Anthranilate + Pyruvate + H2O (R00985, EC 4.1.3.27). Catalysed by anthranilate synthase component I: trpE (DR64_2631); anthranilate synthase component II: DR64_2630. Alternatively: Chorismate + L-Glutamine <=> Anthranilate + Pyruvate + L-Glutamate (R00986, EC 4.1.3.27). Catalysed by anthranilate synthase component I: trpE; anthranilate synthase component II: DR64_2630.
2. Anthranilate <=> N-(5-Phospho-D-ribosyl)anthranilate. N-(5-Phospho-D-ribosyl)anthranilate + Diphosphate <=> Anthranilate + 5-Phospho-alpha-D-ribose 1-diphosphate (R01073, EC 2.4.2.18). Catalysed by anthranilate phosphoribosyltransferase: trpD (DR64_2629).
3. N-(5-Phospho-D-ribosyl)anthranilate <=> 1-(2-Carboxyphenylamino)-1-deoxy-D-ribulose 5-phosphate (R03509, EC 5.3.1.24). Catalysed by phosphoribosylanthranilate isomerase: DR64_5212.
4. 1-(2-Carboxyphenylamino)-1-deoxy-D-ribulose 5-phosphate <=> Indoleglycerol phosphate. 1-(2-Carboxyphenylamino)-1-deoxy-D-ribulose 5-phosphate <=> Indoleglycerol phosphate + CO2 + H2O (R03508, EC 4.1.1.48). Catalysed by indole-3-glycerol phosphate synthase: DR64_2628.
5. Indoleglycerol phosphate <=> L-Tryptophan. L-Serine + Indoleglycerol phosphate <=> L-Tryptophan + D-Glyceraldehyde 3-phosphate + H2O (R02722, EC 4.2.1.20). Catalysed by tryptophan synthase alpha chain: trpA (DR64_5209); tryptophan synthase beta chain: trpB (DR64_5211).

Phenylalanine biosynthesis, chorismate => phenylpyruvate => phenylalanine (module M00024, complete in this genome):
1. Chorismate <=> Prephenate (R01715, EC 5.4.99.5). Catalysed by chorismate mutase: DR64_3078; chorismate mutase / prephenate dehydratase: pheA (DR64_3138).
2. Prephenate => Phenylpyruvate. Prephenate <=> Phenylpyruvate + H2O + CO2 (R01373, EC 4.2.1.51, 4.2.1.91). Catalysed by cyclohexadienyl dehydratase: DR64_2222; chorismate mutase / prephenate dehydratase: pheA.
3. Phenylpyruvate <=> L-Phenylalanine. L-Phenylalanine + 2-Oxoglutarate <=> Phenylpyruvate + L-Glutamate (R00694, EC 2.6.1.57, 2.6.1.9). Catalysed by histidinol-phosphate aminotransferase: hisC (DR64_3139), hisC (DR64_2569), hisC (DR64_1813); aromatic-amino-acid transaminase: tyrB (DR64_6537), DR64_844.

Tyrosine biosynthesis, chorismate => HPP => tyrosine (module M00025, complete in this genome):
1. Chorismate <=> Prephenate. Reaction R01715 (DR64_3078, pheA), as in step 1 of module M00024.
2. Prephenate <=> 3-(4-Hydroxyphenyl)pyruvate. Prephenate + NAD+ <=> 3-(4-Hydroxyphenyl)pyruvate + CO2 + NADH + H+ (R01728, EC 1.3.1.12). Catalysed by prephenate dehydrogenase: DR64_3140.
3. 3-(4-Hydroxyphenyl)pyruvate <=> L-Tyrosine. L-Tyrosine + 2-Oxoglutarate <=> 3-(4-Hydroxyphenyl)pyruvate + L-Glutamate (R00734, EC 2.6.1.57, 2.6.1.9). Catalysed by histidinol-phosphate aminotransferase: hisC; aromatic-amino-acid transaminase: tyrB, DR64_844.

Further reactions:
  Prephenate => L-Arogenate. Oxaloacetate + L-Arogenate <=> L-Aspartate + Prephenate (R01731, EC 2.6.1.57). Catalysed by aromatic-amino-acid transaminase: tyrB, DR64_844.
  L-Arogenate => L-Phenylalanine. L-Arogenate <=> L-Phenylalanine + H2O + CO2 (R00691, EC 4.2.1.51, 4.2.1.91). Catalysed by cyclohexadienyl dehydratase: DR64_2222; chorismate mutase / prephenate dehydratase: pheA.
  3-Dehydroshikimate => 3,4-Dihydroxybenzoate. 3-Dehydroshikimate <=> 3,4-Dihydroxybenzoate + H2O (R01627, EC 4.2.1.118). Catalysed by 3-dehydroshikimate dehydratase: DR64_6203.
  Shikimate <=> 3-Dehydroshikimate. Shikimate + NAD+ <=> 3-Dehydroshikimate + NADH + H+ (R06847, EC 1.1.1.24). Catalysed by quinate/shikimate dehydrogenase (NAD+): DR64_6205.
  Indoleglycerol phosphate <=> Indole. Indoleglycerol phosphate <=> Indole + D-Glyceraldehyde 3-phosphate (R02340, EC 4.2.1.20). Catalysed by tryptophan synthase alpha chain: trpA; tryptophan synthase beta chain: trpB.
  Indole => L-Tryptophan. L-Serine + Indole <=> L-Tryptophan + H2O (R00674, EC 4.2.1.20). Catalysed by tryptophan synthase alpha chain: trpA; tryptophan synthase beta chain: trpB.
  L-Phenylalanine => L-Tyrosine. Tetrahydrobiopterin + L-Phenylalanine + Oxygen <=> Dihydrobiopterin + L-Tyrosine + H2O (R01795, EC 1.14.16.1). Catalysed by phenylalanine-4-hydroxylase: phhA (DR64_2191).
  Quinate <=> 3-Dehydroquinate. Quinate + NAD+ <=> 3-Dehydroquinate + NADH + H+ (R01872, EC 1.1.1.24). Catalysed by quinate/shikimate dehydrogenase (NAD+): DR64_6205.

Compounds on the reference map, across all species:
Phosphoenolpyruvate; L-Tryptophan; L-Phenylalanine; L-Tyrosine; Anthranilate; 5-Phospho-alpha-D-ribose 1-diphosphate; Phenylpyruvate; 3,4-Dihydroxybenzoate; Chorismate; Prephenate; D-Erythrose 4-phosphate; Quinate; D-Fructose 1,6-bisphosphate; L-Aspartate 4-semialdehyde; Indole; Shikimate; 3-Hydroxybenzoate; L-Arogenate; 3-Dehydroquinate; D-Fructose 1-phosphate; 3-(4-Hydroxyphenyl)pyruvate; 5-O-(1-Carboxyvinyl)-3-phosphoshikimate; 1-(2-Carboxyphenylamino)-1-deoxy-D-ribulose 5-phosphate; 3-Dehydroshikimate; Shikimate 3-phosphate; Indoleglycerol phosphate; N-(5-Phospho-D-ribosyl)anthranilate; 2-Dehydro-3-deoxy-D-arabino-heptonate 7-phosphate; 6-Deoxy-5-ketofructose 1-phosphate; 2-Amino-3,7-dideoxy-D-threo-hept-6-ulosonic acid; L-Homophenylalanine; 2-Oxo-4-phenylbutyric acid; 2-Benzylmalic acid; 3-Benzylmalic acid; (4R,5R)-4,5-Dihydroxycyclohexa-1(6),2-diene-1-carboxylate

Modules complete in this genome:
  Shikimate pathway, phosphoenolpyruvate + erythrose-4P => chorismate (M00022)
  Tryptophan biosynthesis, chorismate => tryptophan (M00023)
  Phenylalanine biosynthesis, chorismate => phenylpyruvate => phenylalanine (M00024)
  Tyrosine biosynthesis, chorismate => HPP => tyrosine (M00025)

Related pathways:
  Glycolysis / Gluconeogenesis; Pentose phosphate pathway; Ubiquinone and other terpenoid-quinone biosynthesis; Tyrosine metabolism; Phenylalanine metabolism; Benzoate degradation; Tryptophan metabolism; Carbon fixation by Calvin cycle; Folate biosynthesis; Biosynthesis of enediyne antibiotics
